Biotin metabolism in Paraburkholderia fungorum
Subsystem of Paraburkholderia_fungorum_MAG_07__testmultiplegenomes_RAST_fbamodel_SEED_model (TheMEMOLab/SalmonMicrobialGenomeAtlas_SMGA), a genome-scale metabolic model of Paraburkholderia fungorum. It holds 5 reactions and 4 genes.
The model file names no subsystems; reactions are grouped by the subsystem or pathway that their identifiers have in BiGG, VMH, KEGG or MetaCyc, so a group may be only a fragment of its pathway.

1. Biotin:CoA ligase (AMP-forming), EC 6.2.1.11, 6.3.4.10, 6.3.4.11
   ATP + BIOT -> PPi + Biotinyl-5-AMP  (cytosol_0)
   Genes: Paraburkholderia_fungorum_MAG_07__testmultiplegenomes.RAST.CDS.5855

2. Biotinyl-5'-AMP:apo-[carboxylase] ligase (AMP-forming), EC 6.3.4.10, 6.3.4.11, 6.3.4.15
   Biotinyl-5-AMP + Apo-[carboxylase] <-> AMP + H+ + Holo-[carboxylase]  (cytosol_0)
   Genes: Paraburkholderia_fungorum_MAG_07__testmultiplegenomes.RAST.CDS.5855

3. 6 Carboxyhexanoyl CoA L alanine C carboxyhexanoyltransferase decarboxylating, EC 2.3.1.47
   L-Alanine + H+ + Pimeloyl-CoA -> CoA + CO2 + 8-Amino-7-oxononanoate  (cytosol_0)
   Genes: Paraburkholderia_fungorum_MAG_07__testmultiplegenomes.RAST.CDS.3089

4. S-Adenosyl-L-methionine:8-amino-7-oxononanoate aminotransferase, EC 2.6.1.62
   S-Adenosyl-L-methionine + 8-Amino-7-oxononanoate <-> 7-8-Diaminononanoate + S-Adenosyl-4-methylthio-2-oxobutanoate  (cytosol_0)
   Genes: Paraburkholderia_fungorum_MAG_07__testmultiplegenomes.RAST.CDS.3088

5. 7,8-Diaminononanoate:carbon-dioxide cyclo-ligase, EC 6.3.3.3
   ATP + CO2 + 7-8-Diaminononanoate -> ADP + Phosphate + 3 H+ + Dethiobiotin  (cytosol_0)
   Genes: Paraburkholderia_fungorum_MAG_07__testmultiplegenomes.RAST.CDS.3090

Genes: Paraburkholderia_fungorum_MAG_07__testmultiplegenomes.RAST.CDS.5855, Paraburkholderia_fungorum_MAG_07__testmultiplegenomes.RAST.CDS.3088, Paraburkholderia_fungorum_MAG_07__testmultiplegenomes.RAST.CDS.3090, Paraburkholderia_fungorum_MAG_07__testmultiplegenomes.RAST.CDS.3089